Pathway: Thiamine metabolism - Bifidobacterium adolescentis ATCC 15703
KEGG pathway bad00730
Organism: Bifidobacterium adolescentis ATCC 15703 (Prokaryotes > Bacteria > Actinomycetota > Bifidobacterium)
The steps and any description are KEGG's general ones. This genome's genes are matched to them by orthology.
Class: Metabolism > Metabolism of cofactors and vitamins

Thiamine salvage pathway, HMP/HET => TMP (module M00899, complete in this genome):
(1) 5-(2-Hydroxyethyl)-4-methylthiazole => 4-Methyl-5-(2-phosphooxyethyl)thiazole. ATP + 5-(2-Hydroxyethyl)-4-methylthiazole <=> ADP + 4-Methyl-5-(2-phosphooxyethyl)thiazole (R04448, EC 2.7.1.50). Catalysed by hydroxyethylthiazole kinase: thiM (BAD_1144).
(2) New starting compound: 4-Amino-5-hydroxymethyl-2-methylpyrimidine => 4-Amino-2-methyl-5-(phosphooxymethyl)pyrimidine. ATP + 4-Amino-5-hydroxymethyl-2-methylpyrimidine <=> ADP + 4-Amino-2-methyl-5-(phosphooxymethyl)pyrimidine (R03471, EC 2.7.1.49). Catalysed by hydroxymethylpyrimidine/phosphomethylpyrimidine kinase: thiD (BAD_1146).
(3) 4-Amino-2-methyl-5-(phosphooxymethyl)pyrimidine => 4-Amino-5-hydroxymethyl-2-methylpyrimidine diphosphate. ATP + 4-Amino-2-methyl-5-(phosphooxymethyl)pyrimidine <=> ADP + 4-Amino-5-hydroxymethyl-2-methylpyrimidine diphosphate (R04509, EC 2.7.4.7). Catalysed by hydroxymethylpyrimidine/phosphomethylpyrimidine kinase: thiD.
(4) 4-Amino-5-hydroxymethyl-2-methylpyrimidine diphosphate + 4-Methyl-5-(2-phosphooxyethyl)thiazole => Thiamin monophosphate. 4-Amino-5-hydroxymethyl-2-methylpyrimidine diphosphate + 4-Methyl-5-(2-phosphooxyethyl)thiazole <=> Diphosphate + Thiamin monophosphate (R03223, EC 2.5.1.3). Catalysed by thiamine-phosphate pyrophosphorylase: BAD_1145.

Further reactions:
* Sulfur-carrier protein => Adenylyl-[sulfur-carrier protein]. Sulfur-carrier protein + ATP <=> Adenylyl-[sulfur-carrier protein] + Diphosphate (R07459, EC 2.7.7.73). Catalysed by sulfur carrier protein ThiS adenylyltransferase: BAD_0090.
* 1-Deoxy-D-xylulose 5-phosphate + Iminoglycine + Thiocarboxy-[sulfur-carrier protein] => 2-[(2R,5Z)-2-Carboxy-4-methylthiazol-5(2H)-ylidene]ethyl phosphate. 1-Deoxy-D-xylulose 5-phosphate + Iminoglycine + Thiocarboxy-[sulfur-carrier protein] <=> 2-[(2R,5Z)-2-Carboxy-4-methylthiazol-5(2H)-ylidene]ethyl phosphate + Sulfur-carrier protein + 2 H2O (R10247, EC 2.8.1.10). Catalysed by thiazole synthase: thiG (BAD_0089).
* 4-Amino-5-hydroxymethyl-2-methylpyrimidine diphosphate + 2-(2-Carboxy-4-methylthiazol-5-yl)ethyl phosphate => Thiamin monophosphate. 4-Amino-5-hydroxymethyl-2-methylpyrimidine diphosphate + 2-(2-Carboxy-4-methylthiazol-5-yl)ethyl phosphate <=> Thiamin monophosphate + Diphosphate + CO2 (R10712, EC 2.5.1.3). Catalysed by thiamine-phosphate pyrophosphorylase: BAD_1145.
* Thiamin monophosphate => Thiamine. Thiamin monophosphate + H2O <=> Thiamine + Orthophosphate (R02135, EC 3.1.3.1). Catalysed by alkaline phosphatase: BAD_1548.
* Thiamine => Thiamin diphosphate. ATP + Thiamine <=> AMP + Thiamin diphosphate (R00619, EC 2.7.6.2). Catalysed by thiamine pyrophosphokinase: BAD_1078.
* Thiamin diphosphate => Thiamin triphosphate. Thiamin diphosphate + ADP <=> Thiamin triphosphate + AMP (R11319, EC 2.7.4.3). Catalysed by adenylate kinase: adk (BAD_0342).
* Thiamine => 4-Amino-5-hydroxymethyl-2-methylpyrimidine + 5-(2-Hydroxyethyl)-4-methylthiazole. Thiamine + H2O <=> 4-Amino-5-hydroxymethyl-2-methylpyrimidine + 5-(2-Hydroxyethyl)-4-methylthiazole + H+ (R02133, EC 3.5.99.2). Catalysed by thiaminase (transcriptional activator TenA): BAD_0874.
* 4-Amino-5-aminomethyl-2-methylpyrimidine => 4-Amino-5-hydroxymethyl-2-methylpyrimidine. 4-Amino-5-aminomethyl-2-methylpyrimidine + H2O <=> 4-Amino-5-hydroxymethyl-2-methylpyrimidine + Ammonia (R09993, EC 3.5.99.2). Catalysed by thiaminase (transcriptional activator TenA): BAD_0874.
* D-Glyceraldehyde 3-phosphate + Pyruvate => 1-Deoxy-D-xylulose 5-phosphate. Pyruvate + D-Glyceraldehyde 3-phosphate <=> 1-Deoxy-D-xylulose 5-phosphate + CO2 (R05636, EC 2.2.1.7). Catalysed by 1-deoxy-D-xylulose-5-phosphate synthase: dxs (BAD_0513).

Modules complete in this genome:
* Thiamine salvage pathway, HMP/HET => TMP (M00899)
